Pathway: Polyketide sugar unit biosynthesis - Vibrio coralliilyticus RE98
KEGG pathway vcy00523
Organism: Vibrio coralliilyticus RE98 (Prokaryotes > Bacteria > other Gammaproteobacteria > Vibrio)
The steps and any description are KEGG's general ones. This genome's genes are matched to them by orthology.
Class: Metabolism > Metabolism of terpenoids and polyketides

dTDP-L-Rha biosynthesis, Glc-1P => dTDP-L-Rha (module M00793, partly present)
1. D-Glucose 1-phosphate => dTDP-glucose. dTTP + D-Glucose 1-phosphate <=> Diphosphate + dTDP-glucose (R02328, EC 2.7.7.24). Catalysed by glucose-1-phosphate thymidylyltransferase: IX92_15345.
2. dTDP-glucose => dTDP-4-oxo-6-deoxy-D-glucose. dTDP-glucose <=> dTDP-4-oxo-6-deoxy-D-glucose + H2O (R06513, EC 4.2.1.46). Catalysed by dTDP-glucose 4,6-dehydratase: IX92_15340.
3. dTDP-4-oxo-6-deoxy-D-glucose => dTDP-4-dehydro-beta-L-rhamnose. Reaction R06514. No gene is listed for this step.
4. dTDP-4-dehydro-beta-L-rhamnose => dTDP-L-rhamnose. Reaction R02777. No gene is listed for this step.
